EMBL GEMs Trichodesmium erythraeum IMS101: Glycolysis / Gluconeogenesis
Organism: Trichodesmium erythraeum IMS101
23 reactions and 31 genes.
The model file names no subsystems; reactions are grouped by the subsystem or pathway that their identifiers have in BiGG, VMH, KEGG or MetaCyc, so a group may be only a fragment of its pathway.

- D-Glycerate 2-phosphate <=> H2O + Phosphoenolpyruvate in the cytosol. Enolase (EC 4.2.1.11), encoded by WP_011612331.1.
- ADP + H+ + Phosphoenolpyruvate => ATP + Pyruvate in the cytosol. Pyruvate kinase (EC 2.7.1.40), encoded by WP_011612450.1.
- CoA + NAD+ + Pyruvate => Acetyl-CoA + CO2 + NADH in the cytosol. Pyruvate dehydrogenase (EC 2.3.1.12), encoded by WP_011611462.1 and WP_011612645.1 and WP_011614274.1.
- CoA + Pyruvate + 2 Oxidized ferredoxin => Acetyl-CoA + CO2 + H+ + 2 Reduced ferredoxin in the cytosol. Pyruvate-ferredoxin oxidoreductase (EC 1.2.7.1, 1.2.7.11), no gene assigned.
- ATP + H2O + Pyruvate => AMP + 2 H+ + Phosphoenolpyruvate + Phosphate in the cytosol. Phosphoenolpyruvate synthase (EC 2.7.9.2), encoded by WP_011610700.1 or WP_011613007.1 or WP_011613541.1.
- D-Glucose 1-phosphate + H2O => D-Glucose + Phosphate in the periplasm. Glucose-1-phosphatase (EC 3.1.3.10), encoded by WP_011613709.1.
- Beta D glucose 6 phosphate <=> D-Fructose 6-phosphate in the cytosol. Glucose 6 phosphate isomerase (EC 5.3.1.9), encoded by WP_011613372.1.
- ATP + D-Fructose 6-phosphate => ADP + D-Fructose 1,6-bisphosphate + H+ in the cytosol. Phosphofructokinase (EC 2.7.1.11), encoded by WP_011612876.1.
- D-Fructose 1,6-bisphosphate <=> Dihydroxyacetone phosphate + Glyceraldehyde 3-phosphate in the cytosol. Fructose-bisphosphate aldolase (EC 4.1.2.13), encoded by WP_011613437.1.
- Dihydroxyacetone phosphate <=> Glyceraldehyde 3-phosphate in the cytosol. Triose-phosphate isomerase (EC 5.3.1.1), encoded by WP_011611066.1.
- Glyceraldehyde 3-phosphate + NAD+ + Phosphate <=> 3-Phospho-D-glyceroyl phosphate + H+ + NADH in the cytosol. Glyceraldehyde-3-phosphate dehydrogenase (EC 1.2.1.59), encoded by WP_011612412.1 or WP_044136862.1.
- 3-Phospho-D-glyceroyl phosphate + H+ + NADPH => Glyceraldehyde 3-phosphate + NADP+ + Phosphate in the cytosol. Glyceraldehyde-3-phosphate dehydrogenase (NAD(P)+) (phosphorylating) (EC 1.2.1.59), encoded by WP_011613378.1 or WP_044136862.1.
- 3-Phospho-D-glycerate + ATP <=> 3-Phospho-D-glyceroyl phosphate + ADP in the cytosol. Phosphoglycerate kinase (EC 2.7.2.3), encoded by WP_011612823.1.
- D-Fructose 1,6-bisphosphate + H2O => D-Fructose 6-phosphate + Phosphate in the cytosol. Fructose-bisphosphatase (EC 3.1.3.11), encoded by WP_011610512.1 or WP_011610727.1.
- D-Glucose 6-phosphate <=> D-Fructose 6-phosphate in the cytosol. Glucose-6-phosphate isomerase (EC 5.3.1.9), encoded by WP_011613372.1.
- ATP + D-Glucose => ADP + D-Glucose 6-phosphate + H+ in the cytosol. Hexokinase (D-glucose:ATP) (EC 2.7.1.2), encoded by WP_011610590.1 or WP_011612407.1.
- D-Glycerate 2-phosphate <=> 3-Phospho-D-glycerate in the cytosol. Phosphoglycerate mutase (EC 5.4.2.12), encoded by WP_011610775.1 or WP_011611731.1 or WP_011611782.1 or WP_011613651.1.
- Glycogen => Branching glycogen in the cytosol. 1,4-alpha-glucan branching enzyme (glycogen -> bglycogen) (EC 2.4.1.18), encoded by WP_011611468.1.
- Branching glycogen + Phosphate => D-Glucose 1-phosphate in the cytosol. Glycogen phosphorylase (EC 2.4.1.1), encoded by WP_011613087.1.
- ATP + D-Glucose 1-phosphate + H+ => ADPglucose + Diphosphate in the cytosol. Glucose-1-phosphate adenylyltransferase (EC 2.7.7.27), encoded by WP_011611718.1 or WP_011613709.1.
- ADPglucose => ADP + Glycogen + H+ in the cytosol. Glycogen synthase (ADPGlc) (EC 2.4.1.21), encoded by WP_011611751.1.
- Glycogen + Phosphate => D-Glucose 1-phosphate in the cytosol. Glycogen phosphorylase, encoded by WP_011611468.1 or WP_011612148.1 or WP_011613087.1.
- Branching glycogen => Glycogen in the cytosol. Glycogen debranching enzyme (bglycogen -> glycogen) (EC 2.4.1.18), encoded by WP_011612866.1.